Clusters of the STRING functional association network
Organism: Arachis hypogaea
Each line gives the genes, then the name.

Ahy_B09g095817, Ahy_B09g096472, Ahy_B08g092434, Ahy_B08g092418, Ahy_B08g093404, Ahy_B07g086515, Ahy_B06g083970, Ahy_A09g044934, Ahy_A07g037291, Ahy_A06g029036, Ahy_A02g005026, Ahy_A02g005105, Ahy_A02g005900 -> Sodium ion transport
Ahy_B08g092434, Ahy_B07g086515, Ahy_B06g083970, Ahy_A09g044934, Ahy_A07g037291, Ahy_A06g029036, Ahy_A02g005026, Ahy_A02g005900 -> Sodium/calcium exchanger protein, and Sodium ion transmembrane transport
Ahy_B10g105141, Ahy_B08g090795, Ahy_B08g090834, Ahy_B08g093447, Ahy_B08g094362, Ahy_B08g094456, Ahy_B08g094457, Ahy_B06g084155, Ahy_B05g076595, Ahy_B03g062668, Ahy_B01g051453, Ahy_B01g056496, Ahy_A10g047960, Ahy_A09g046054, Ahy_A08g039840, Ahy_A07g035905, Ahy_A07g035936, Ahy_A06g029169, Ahy_A05g022165, Ahy_A05g025567, Ahy_A03g010995, Ahy_A03g012949, Ahy_A01g000299, Ahy_A01g004041 -> ATPase-coupled intramembrane lipid transporter activity, and CDC50/LEM3 family
Ahy_B10g105141, Ahy_B08g090795, Ahy_B08g090834, Ahy_B08g093447, Ahy_B08g094362, Ahy_B08g094456, Ahy_B08g094457, Ahy_B06g084155, Ahy_B05g076595, Ahy_B03g062668, Ahy_A09g046054, Ahy_A08g039840, Ahy_A07g035905, Ahy_A07g035936, Ahy_A06g029169, Ahy_A05g025567, Ahy_A03g010995, Ahy_A03g012949, Ahy_A01g000299 -> CDC50/LEM3 family, and ATPase-coupled intramembrane lipid transporter activity
Ahy_B08g090795, Ahy_B08g090834, Ahy_B08g093447, Ahy_B08g094362, Ahy_B08g094457, Ahy_B06g084155, Ahy_B03g062668, Ahy_A08g039840, Ahy_A07g035905, Ahy_A07g035936, Ahy_A05g025567, Ahy_A03g010995 -> CDC50/LEM3 family, and Flippase activity
Ahy_B08g090795, Ahy_B08g093447, Ahy_A08g039840, Ahy_A07g035905, Ahy_A07g035936, Ahy_A03g010995 -> CDC50/LEM3 family, and Flippase activity
A0A444WV77, A0A444WVQ4, Ahy_B10g100369, Ahy_B10g102606, Ahy_B10g102686, Ahy_B09g097250, Ahy_B08g090643, Ahy_B08g091515, Ahy_B06g081173, Ahy_B05g074732, Ahy_B05g078010, Ahy_B05g078116, Ahy_B05g078128, Ahy_B05g078140, Ahy_B05g078692, Ahy_B04g069804, Ahy_B04g069889, Ahy_B04g073491, Ahy_B04g073687, Ahy_B03g063729, Ahy_B03g064106, Ahy_B03g067556, Ahy_B03g067560, Ahy_B03g068158, Ahy_B02g057863, Ahy_B01g052439, Ahy_A10g049525, Ahy_A10g049526, Ahy_A09g043939, Ahy_A08g037741, Ahy_A08g037862, Ahy_A08g038765, Ahy_A07g033199, Ahy_A07g034845, Ahy_A07g036840, Ahy_A06g029424, Ahy_A06g030771, Ahy_A05g023281, Ahy_A05g023282, Ahy_A05g024898, Ahy_A05g025466, Ahy_A05g025475, Ahy_A05g025489, Ahy_A04g017849, Ahy_A04g017941, Ahy_A04g018040, Ahy_A04g020894, Ahy_A03g012177, Ahy_A03g016084, Ahy_A03g016088, Ahy_A03g016584, Ahy_A02g008944, Ahy_A02g008943, Ahy_A02g009479, Ahy_A01g003859, Ahy_A01g004462 -> Mixed, incl. Serpin family, and PGBD-like superfamily
A0A444WVQ4, Ahy_B10g100369, Ahy_B10g102606, Ahy_B10g102686, Ahy_B09g097250, Ahy_B08g090643, Ahy_B08g091515, Ahy_B06g081173, Ahy_B05g074732, Ahy_B05g078116, Ahy_B05g078128, Ahy_B05g078140, Ahy_B05g078692, Ahy_B04g069889, Ahy_B04g073687, Ahy_B03g063729, Ahy_B03g064106, Ahy_B03g067556, Ahy_B03g067560, Ahy_B03g068158, Ahy_B01g052439, Ahy_A10g049525, Ahy_A10g049526, Ahy_A09g043939, Ahy_A08g037741, Ahy_A08g037862, Ahy_A08g038765, Ahy_A07g033199, Ahy_A07g034845, Ahy_A07g036840, Ahy_A06g029424, Ahy_A06g030771, Ahy_A05g023281, Ahy_A05g023282, Ahy_A05g024898, Ahy_A05g025466, Ahy_A05g025489, Ahy_A04g017941, Ahy_A04g018040, Ahy_A03g012177, Ahy_A03g016084, Ahy_A03g016088, Ahy_A03g016584, Ahy_A02g008944, Ahy_A02g008943, Ahy_A02g009479, Ahy_A01g003859, Ahy_A01g004462 -> Mixed, incl. Serpin family, and PGBD-like superfamily
A0A444WVQ4, Ahy_B10g100369, Ahy_B10g102606, Ahy_B10g102686, Ahy_B09g097250, Ahy_B05g074732, Ahy_B05g078116, Ahy_B05g078140, Ahy_B04g073687, Ahy_B03g063729, Ahy_B03g064106, Ahy_B03g068158, Ahy_B01g052439, Ahy_A10g049525, Ahy_A10g049526, Ahy_A09g043939, Ahy_A08g037741, Ahy_A08g037862, Ahy_A07g034845, Ahy_A05g023281, Ahy_A05g023282, Ahy_A05g025466, Ahy_A03g016584, Ahy_A02g009479, Ahy_A01g004462 -> Mixed, incl. Serpin, conserved site, and Peptidase M10A
Ahy_B10g101490, Ahy_B08g089700, Ahy_B06g085839, Ahy_B05g074152, Ahy_B04g069729, Ahy_B04g071956, Ahy_B03g066647, Ahy_B02g057238, Ahy_B01g051696, Ahy_B01g056229, Ahy_A10g050645, Ahy_A10g050900, Ahy_A09g045520, Ahy_A08g037452, Ahy_A08g039727, Ahy_A08g040713, Ahy_A06g030712, Ahy_A05g023886, Ahy_A04g018353, Ahy_A04g020983, Ahy_A02g005781, Ahy_A01g000633, Ahy_A01g004319 -> Potassium ion antiporter activity, and TrkA-N domain
Ahy_B10g101490, Ahy_B06g085839, Ahy_B05g074152, Ahy_B04g069729, Ahy_B03g066647, Ahy_B02g057238, Ahy_A10g050645, Ahy_A10g050900, Ahy_A08g037452, Ahy_A06g030712, Ahy_A05g023886, Ahy_A02g005781 -> TrkA-N domain, and K(+) efflux antiporter 4/5/6-like
A0A444WVQ4, Ahy_B10g100369, Ahy_B10g102606, Ahy_B10g102686, Ahy_B05g074732, Ahy_B05g078116, Ahy_B05g078140, Ahy_B04g073687, Ahy_B03g063729, Ahy_B03g064106, Ahy_B03g068158, Ahy_B01g052439, Ahy_A10g049525, Ahy_A10g049526, Ahy_A09g043939, Ahy_A08g037741, Ahy_A07g034845, Ahy_A05g023281, Ahy_A05g023282, Ahy_A01g004462 -> Mixed, incl. Serpin, conserved site, and At5g42320-like, carboxypeptidase domain
Ahy_B05g074152, Ahy_B04g069729, Ahy_B03g066647, Ahy_A10g050900, Ahy_A05g023886 -> K(+) efflux antiporter 4/5/6-like, and Solute carrier family 12
A0A444WVQ4, Ahy_B10g100369, Ahy_B10g102606, Ahy_B10g102686, Ahy_B05g074732, Ahy_B04g073687, Ahy_B03g063729, Ahy_B03g064106, Ahy_B01g052439, Ahy_A10g049525, Ahy_A10g049526, Ahy_A08g037741, Ahy_A07g034845, Ahy_A05g023281, Ahy_A05g023282 -> Mixed, incl. Serpin, conserved site, and At5g42320-like, carboxypeptidase domain
Ahy_B08g089700, Ahy_B04g071956, Ahy_B01g051696, Ahy_B01g056229, Ahy_A09g045520, Ahy_A08g039727, Ahy_A08g040713, Ahy_A04g018353, Ahy_A04g020983, Ahy_A01g000633, Ahy_A01g004319 -> Mixed, incl. K+/H+ exchanger, and Sodium:proton antiporter activity
Ahy_B08g089700, Ahy_B01g051696, Ahy_B01g056229, Ahy_A08g039727, Ahy_A08g040713, Ahy_A01g000633 -> Sodium:proton antiporter activity, and Cation/H+ exchanger
Ahy_B10g100624, Ahy_B10g104951, Ahy_B10g106194, Ahy_B08g090215, Ahy_B08g093323, Ahy_B04g071522, Ahy_B04g073237, Ahy_B03g068858, Ahy_B02g057984, Ahy_B01g051538, Ahy_A10g047074, Ahy_A09g045742, Ahy_A08g040458, Ahy_A07g033099, Ahy_A05g024017, Ahy_A04g018710, Ahy_A03g014151, Ahy_A02g009468, Ahy_A01g002630 -> Mixed, incl. P-type ATPase, N-terminal, and Protein oxidation
Ahy_B10g100624, Ahy_B10g106194, Ahy_B08g090215, Ahy_B08g093323, Ahy_B04g071522, Ahy_B03g068858, Ahy_B02g057984, Ahy_A07g033099, Ahy_A05g024017, Ahy_A04g018710, Ahy_A02g009468, Ahy_A01g002630 -> P-type ATPase, N-terminal, and Protein oxidation
Ahy_B04g071522, Ahy_B03g068858, Ahy_A05g024017, Ahy_A04g018710, Ahy_A02g009468, Ahy_A01g002630 -> P-type ATPase, N-terminal, and Receptor-like protein kinase FERONIA-like
A0A444WU16, A0A444WUY1, Ahy_B10g100359, Ahy_B10g104659, Ahy_B09g094592, Ahy_B08g089580, Ahy_B08g093121, Ahy_B06g079941, Ahy_B06g085501, Ahy_B04g069351, Ahy_B03g067124, Ahy_B03g067513, Ahy_B03g067531, Ahy_A01g001090, Ahy_A10g048304, Ahy_A09g043559, Ahy_A08g037769, Ahy_A08g039629, Ahy_A08g039628, Ahy_A08g040785, Ahy_A07g033127, Ahy_A07g034896, Ahy_A07g035417, Ahy_A07g037432, Ahy_A06g026443, Ahy_A06g026809, Ahy_A06g030346, Ahy_A03g015502, Ahy_A03g015637, Ahy_A03g016058, Ahy_A03g016246, Ahy_A02g009506, Ahy_A01g001459, Ahy_A01g001460, Ahy_A01g003382, Ahy_A01g003838 -> Eukaryotic homologues of bacterial periplasmic substrate binding proteins., and P-type ATPase, subfamily IIB
A0A444WU16, A0A444WUY1, Ahy_B10g100359, Ahy_B09g094592, Ahy_B08g089580, Ahy_B08g093121, Ahy_B06g079941, Ahy_B06g085501, Ahy_B04g069351, Ahy_B03g067124, Ahy_B03g067513, Ahy_B03g067531, Ahy_A01g001090, Ahy_A09g043559, Ahy_A08g037769, Ahy_A08g039629, Ahy_A08g040785, Ahy_A07g033127, Ahy_A07g034896, Ahy_A07g035417, Ahy_A07g037432, Ahy_A06g026443, Ahy_A06g026809, Ahy_A06g030346, Ahy_A03g015502, Ahy_A03g015637, Ahy_A03g016058, Ahy_A01g001459, Ahy_A01g003382, Ahy_A01g003838 -> P-type ATPase, subfamily IIB, and Eukaryotic homologues of bacterial periplasmic substrate binding proteins.
Ahy_B09g094592, Ahy_B08g089580, Ahy_B08g093121, Ahy_B06g085501, Ahy_B04g069351, Ahy_B03g067513, Ahy_B03g067531, Ahy_A01g001090, Ahy_A09g043559, Ahy_A08g040785, Ahy_A07g033127, Ahy_A07g035417, Ahy_A07g037432, Ahy_A06g030346, Ahy_A03g016058 -> Mixed, incl. Molybdate transporter of MFS superfamily, and NO-associated protein 1
Ahy_B08g089580, Ahy_B08g093121, Ahy_B03g067513, Ahy_A07g033127, Ahy_A06g030346 -> Molybdate transporter of MFS superfamily, and Ca2+-ATPase N terminal autoinhibitory domain
Ahy_B04g069351, Ahy_B03g067531, Ahy_A01g001090, Ahy_A09g043559, Ahy_A07g035417, Ahy_A03g016058 -> Mixed, incl. NO-associated protein 1, and Arginine decarboxylase
A0A444WU16, A0A444WUY1, Ahy_B10g100359, Ahy_B06g079941, Ahy_B03g067124, Ahy_A08g037769, Ahy_A08g039629, Ahy_A07g034896, Ahy_A06g026443, Ahy_A06g026809, Ahy_A03g015502, Ahy_A03g015637, Ahy_A01g003382, Ahy_A01g003838 -> Eukaryotic homologues of bacterial periplasmic substrate binding proteins., and P-type ATPase, subfamily IIB
Ahy_B06g079941, Ahy_B03g067124, Ahy_A08g037769, Ahy_A07g034896, Ahy_A06g026443, Ahy_A03g015637 -> Eukaryotic homologues of bacterial periplasmic substrate binding proteins., and P-type ATPase, subfamily IIB
A0A444WUC5, Ahy_B10g100949, Ahy_A10g050454, Ahy_B09g095690, Ahy_B09g096715, Ahy_B08g089141, Ahy_B08g092857, Ahy_B08g093593, Ahy_B08g093789, Ahy_B08g094200, Ahy_B06g080652, Ahy_B05g074016, Ahy_B05g074194, Ahy_B05g074185, Ahy_B05g074277, Ahy_A05g024560, Ahy_B04g069292, Ahy_B04g069477, Ahy_B04g070408, Ahy_B03g063810, Ahy_B03g064599, Ahy_B03g067152, Ahy_B03g068376, Ahy_B02g058644, Ahy_B02g061606, Ahy_B01g053740, Ahy_B01g053801, Ahy_B01g055765, Ahy_A09g044486, Ahy_A09g045700, Ahy_A08g037555, Ahy_A08g038313, Ahy_A08g039173, Ahy_A08g039296, Ahy_A08g039596, Ahy_A08g039732, Ahy_A08g040175, Ahy_A08g041033, Ahy_A07g033628, Ahy_A07g034524, Ahy_A05g021999, Ahy_A05g023763, Ahy_A04g019739, Ahy_A04g021194, Ahy_A04g021365, Ahy_A03g012276, Ahy_A03g015689, Ahy_A02g005812, Ahy_A02g006420, Ahy_A01g000778, Ahy_A01g000913, Ahy_A01g002788, Ahy_A01g002856 -> Vesicle-associated membrane-protein-associated protein, and Bile acid and bile salt metabolism
Ahy_B10g100949, Ahy_A10g050454, Ahy_B09g096715, Ahy_B08g089141, Ahy_B08g092857, Ahy_B08g094200, Ahy_A05g024560, Ahy_B04g069292, Ahy_B03g063810, Ahy_B03g068376, Ahy_B02g058644, Ahy_B02g061606, Ahy_B01g053740, Ahy_B01g053801, Ahy_A08g039173, Ahy_A08g039296, Ahy_A08g039732, Ahy_A08g041033, Ahy_A07g033628, Ahy_A04g019739, Ahy_A04g021365, Ahy_A03g012276, Ahy_A02g006420, Ahy_A01g000913, Ahy_A01g002788, Ahy_A01g002856 -> Endoplasmic reticulum localization, and Bile acid and bile salt metabolism
Ahy_B10g100949, Ahy_A10g050454, Ahy_B09g096715, Ahy_B08g094200, Ahy_A05g024560, Ahy_B04g069292, Ahy_B03g063810, Ahy_B02g061606, Ahy_B01g053801, Ahy_A08g039173, Ahy_A08g039732, Ahy_A08g041033, Ahy_A07g033628, Ahy_A04g019739, Ahy_A04g021365, Ahy_A02g006420, Ahy_A01g000913, Ahy_A01g002788 -> Endoplasmic reticulum localization, and Bile acid and bile salt metabolism
Ahy_B10g100949, Ahy_B09g096715, Ahy_B08g094200, Ahy_B03g063810, Ahy_B02g061606, Ahy_B01g053801, Ahy_A08g039732, Ahy_A08g041033, Ahy_A07g033628, Ahy_A04g019739, Ahy_A02g006420, Ahy_A01g000913 -> Endoplasmic reticulum localization, and Bile acid and bile salt metabolism
Ahy_B10g100949, Ahy_B08g094200, Ahy_B03g063810, Ahy_B02g061606, Ahy_B01g053801, Ahy_A01g000913 -> Endoplasmic reticulum localization, and Bile acid and bile salt metabolism
Ahy_B09g096715, Ahy_A08g039732, Ahy_A08g041033, Ahy_A07g033628, Ahy_A04g019739, Ahy_A02g006420 -> Endoplasmic reticulum localization, and Bile acid and bile salt metabolism
Ahy_B08g089141, Ahy_B08g092857, Ahy_B02g058644, Ahy_A08g039296, Ahy_A03g012276, Ahy_A01g002856 -> Endoplasmic reticulum localization, and Bile acid and bile salt metabolism
A0A444WUC5, Ahy_B09g095690, Ahy_B08g093789, Ahy_B05g074016, Ahy_B05g074194, Ahy_B05g074185, Ahy_B05g074277, Ahy_B04g069477, Ahy_B04g070408, Ahy_B03g067152, Ahy_A09g044486, Ahy_A09g045700, Ahy_A08g037555, Ahy_A08g038313, Ahy_A08g039596, Ahy_A08g040175, Ahy_A07g034524, Ahy_A05g021999, Ahy_A05g023763, Ahy_A04g021194, Ahy_A03g015689, Ahy_A02g005812, Ahy_A01g000778 -> Mixed, incl. Bap31/Bap29 transmembrane region, and Negative regulation of cell growth
Ahy_B09g095690, Ahy_B08g093789, Ahy_B05g074194, Ahy_B05g074185, Ahy_B04g069477, Ahy_B03g067152, Ahy_A09g044486, Ahy_A09g045700, Ahy_A08g037555, Ahy_A08g039596, Ahy_A07g034524, Ahy_A05g021999, Ahy_A04g021194, Ahy_A02g005812, Ahy_A01g000778 -> Bap31/Bap29 transmembrane region, and Negative regulation of cell growth
Ahy_B09g095690, Ahy_B04g069477, Ahy_A08g037555, Ahy_A08g039596, Ahy_A04g021194 -> Bap31/Bap29 transmembrane region
Ahy_B08g093789, Ahy_B03g067152, Ahy_A09g044486, Ahy_A07g034524, Ahy_A05g021999, Ahy_A02g005812 -> Bap31/Bap29 transmembrane region, and Negative regulation of cell growth
Ahy_B07g088293, Ahy_B04g069034, Ahy_B04g070587, Ahy_B04g070584, Ahy_B03g064746, Ahy_B01g055043, Ahy_A08g038841, Ahy_A07g031637, Ahy_A04g020364, Ahy_A04g020368, Ahy_A04g020355, Ahy_A04g020374, Ahy_A04g021560, Ahy_A03g013135 -> Oxysterol-binding protein, conserved site, and FAM91 C-terminus
Ahy_B07g088293, Ahy_B04g069034, Ahy_B04g070584, Ahy_A07g031637, Ahy_A04g020364, Ahy_A04g020368, Ahy_A04g020355, Ahy_A04g021560 -> FAM91 C-terminus, and Oxysterol-binding protein, conserved site
Ahy_B10g100935, Ahy_B10g102342, Ahy_B10g105380, Ahy_B08g089296, Ahy_B08g091087, Ahy_B07g087473, Ahy_B07g088600, Ahy_B07g088966, Ahy_B06g081449, Ahy_B06g084694, Ahy_B05g074633, Ahy_B05g078392, Ahy_B05g078583, Ahy_B04g071923, Ahy_B03g062600, Ahy_B03g064327, Ahy_B03g066328, Ahy_B03g067443, Ahy_B03g067584, Ahy_B02g059045, Ahy_B02g059056, Ahy_B02g059055, Ahy_B02g060152, Ahy_B01g051497, Ahy_B01g052129, Ahy_A08g039367, Ahy_A08g039914, Ahy_A08g040388, Ahy_A07g030995, Ahy_A07g031365, Ahy_A07g031511, Ahy_A07g032083, Ahy_A06g026064, Ahy_A06g027656, Ahy_A06g027851, Ahy_A06g029656, Ahy_A05g025010, Ahy_A05g025223, Ahy_A04g018385, Ahy_A04g019766, Ahy_A03g010442, Ahy_A03g010604, Ahy_A03g010929, Ahy_A03g012746, Ahy_A03g015967, Ahy_A01g004118, Ahy_A01g004610 -> Pyrimidine nucleotide-sugar transmembrane transport, and Sodium/solute symporter superfamily
